One subsystem of Minicystis-rosea (paromita98/RECONSTRUCTION-OF-GENOME-SCALE-METABOLIC-MODEL), a genome-scale metabolic model of Minicystis rosea: 9 reactions and 1 gene.

1. (2E,6E)-farnesyl-diphosphate:isopentenyl-diphosphate cistransferase (adding 8 isopentenyl units), EC 2.5.1.31
   7 Isopentenyldiphosphate + trans,trans,cis-Geranylgeranyl diphosphate -> 7 H+ + 7 PPi + Bactoprenyl diphosphate  (cytosol)
   Genes: NZ_CP016211_1_7187854_7187168

2. Undecaprenyl-diphosphate phosphohydrolase, EC 3.6.1.27
   H2O + Bactoprenyl diphosphate -> 2 H+ + Phosphate + Undecaprenylphosphate  (cytosol)

3. trans,trans,cis-geranylgeranyl-diphosphate:isopentenyl-diphosphate, EC 2.5.1.31
   H+ + Isopentenyldiphosphate + trans,trans,cis-Geranylgeranyl diphosphate -> PPi + ditrans,dicis-Pentaprenyl diphosphate  (cytosol)
   Genes: NZ_CP016211_1_7187854_7187168

4. ditrans,dicis-pentaprenyl-diphosphate:isopentenyl-diphosphate, EC 2.5.1.31
   Isopentenyldiphosphate + ditrans,dicis-Pentaprenyl diphosphate -> H+ + PPi + ditrans,tricis-Hexaprenyl diphosphate  (cytosol)
   Genes: NZ_CP016211_1_7187854_7187168

5. ditrans,tricis-hexaprenyl-diphosphate:isopentenyl-diphosphate, EC 2.5.1.31
   Isopentenyldiphosphate + ditrans,tricis-Hexaprenyl diphosphate -> H+ + PPi + ditrans,tetracis-Heptaprenyl diphosphate  (cytosol)
   Genes: NZ_CP016211_1_7187854_7187168

6. ditrans,tetracis-heptaprenyl-diphosphate:isopentenyl-diphosphate, EC 2.5.1.31
   Isopentenyldiphosphate + ditrans,tetracis-Heptaprenyl diphosphate -> H+ + PPi + ditrans,pentacis-Octaprenyl diphosphate  (cytosol)
   Genes: NZ_CP016211_1_7187854_7187168

7. ditrans,pentacis-octaprenyl-diphosphate:isopentenyl-diphosphate, EC 2.5.1.31
   Isopentenyldiphosphate + ditrans,pentacis-Octaprenyl diphosphate -> H+ + PPi + ditrans,hexacis-Nonaprenyl diphosphate  (cytosol)
   Genes: NZ_CP016211_1_7187854_7187168

8. ditrans,hexacis-nonaprenyl-diphosphate:isopentenyl-diphosphate, EC 2.5.1.31
   Isopentenyldiphosphate + ditrans,hexacis-Nonaprenyl diphosphate -> 3 H+ + PPi + all trans Decaprenyl diphosphate  (cytosol)
   Genes: NZ_CP016211_1_7187854_7187168

9. Di-trans-poly-cis-decaprenylcistransferase, EC 2.5.1.31
   Isopentenyldiphosphate + all trans Decaprenyl diphosphate -> H+ + PPi + Bactoprenyl diphosphate  (cytosol)
   Genes: NZ_CP016211_1_7187854_7187168

Subsystem: di-trans,poly-cis-undecaprenyl phosphate biosynthesis